A KEGG organism pathway
Organism: Rugamonas sp. DEMB1 (Prokaryotes > Bacteria > Betaproteobacteria > Rugamonas)
Genes are placed on KEGG's reference pathway by orthology. The organism may not use every step.

Interactions and regulation (reference wiring, genes placed by orthology):
  QC826_03270 [acrA] group (QC826_03270 [acrA], QC826_04165 [acrA], QC826_05670 [acrA], QC826_06970 [acrA], QC826_20740 [acrA]) binds QC826_04160 [acrB]/QC826_05665 [acrB]/QC826_06975 [acrB].
  The complex of QC826_03270 [acrA] group + QC826_04160 [acrB]/QC826_05665 [acrB]/QC826_06975 [acrB] binds QC826_01175 [tolC]/QC826_17475 [tolC].
  lpxA activates KDO2-lipid A.

Genes:
  QC826_06835: glycosyltransferase [K10012; EC 2.4.2.53]
  QC826_06820: polysaccharide deacetylase family protein [K13014; EC 3.5.1.-]
  QC826_03185: N-acetylmuramoyl-L-alanine amidase [K01448; EC 3.5.1.28]
  QC826_05835: Do family serine endopeptidase [K04771; EC 3.4.21.107]
  QC826_09230: DegQ family serine endoprotease [K04771; EC 3.4.21.107]
  QC826_21720: thiol:disulfide interchange protein DsbA/DsbL [K03673; EC 1.8.4.15]
  QC826_25045: thiol:disulfide interchange protein DsbA/DsbL [K03673; EC 1.8.4.15]
  QC826_17730: peptidylprolyl isomerase [K03767; EC 5.2.1.8]
  QC826_03270: efflux RND transporter periplasmic adaptor subunit [K03585]
  QC826_04165: efflux RND transporter periplasmic adaptor subunit [K03585]
  QC826_05670: efflux RND transporter periplasmic adaptor subunit [K03585]
  QC826_06970: efflux RND transporter periplasmic adaptor subunit [K03585]
  QC826_20740: efflux RND transporter periplasmic adaptor subunit [K03585]
  QC826_04160: efflux RND transporter permease subunit [K18138]
  QC826_05665: efflux RND transporter permease subunit [K18138]
  QC826_06975: efflux RND transporter permease subunit [K18138]
  QC826_01175: TolC family outer membrane protein [K12340]
  QC826_17475: TolC family protein [K12340]
  lpxA (QC826_16270): acyl-ACP--UDP-N-acetylglucosamine O-acyltransferase [K00677; EC 2.3.1.129]

Name of this pathway: Cationic antimicrobial peptide (CAMP) resistance - Rugamonas sp. DEMB1
KEGG pathway rug01503
Class: Human Diseases > Drug resistance: antimicrobial
